Organism: Pseudomonas leptonychotis. Proteins placed by automatic annotation (unreviewed entries).

Sub-pathway: (S)-tetrahydrodipicolinate from L-aspartate
Step 1 of 4: aspartate kinase (EC 2.7.2.4). Genes: D8779_17825 (A0A4V4R7M3)
  L-aspartate + ATP = 4-phospho-L-aspartate + ADP [RHEA:23776]
Step 2 of 4: aspartate-semialdehyde dehydrogenase (EC 1.2.1.11). Genes: asd (D8779_00635, A0A4T1ZZG6)
  L-aspartate 4-semialdehyde + phosphate + NADP(+) = 4-phospho-L-aspartate + NADPH + H(+) [RHEA:24284]
Step 3 of 4: 4-hydroxy-tetrahydrodipicolinate synthase (EC 4.3.3.7). Genes: dapA (D8779_13460, A0A4V4R7Z0)
  L-aspartate 4-semialdehyde + pyruvate = (2S,4S)-4-hydroxy-2,3,4,5-tetrahydrodipicolinate + H2O + H(+) [RHEA:34171]
Step 4 of 4: 4-hydroxy-tetrahydrodipicolinate reductase (EC 1.17.1.8). Genes: dapB (D8779_14745, A0A4T1ZT23)
  (S)-2,3,4,5-tetrahydrodipicolinate + NAD(+) + H2O = (2S,4S)-4-hydroxy-2,3,4,5-tetrahydrodipicolinate + NADH + H(+) [RHEA:35323]
  (S)-2,3,4,5-tetrahydrodipicolinate + NADP(+) + H2O = (2S,4S)-4-hydroxy-2,3,4,5-tetrahydrodipicolinate + NADPH + H(+) [RHEA:35331]

Sub-pathway: LL-2,6-diaminopimelate from (S)-tetrahydrodipicolinate (succinylase route)
Step 1 of 3: 2,3,4,5-tetrahydropyridine-2,6-dicarboxylate N-succinyltransferase (EC 2.3.1.117). Genes: dapD (D8779_01320, A0A4T2A080)
  (S)-2,3,4,5-tetrahydrodipicolinate + succinyl-CoA + H2O = (S)-2-succinylamino-6-oxoheptanedioate + CoA [RHEA:17325]
Step 3 of 3: succinyl-diaminopimelate desuccinylase (EC 3.5.1.18). Genes: dapE (D8779_01350, A0A4V4R9H6)
  N-succinyl-(2S,6S)-2,6-diaminopimelate + H2O = (2S,6S)-2,6-diaminopimelate + succinate [RHEA:22608]

Sub-pathway: DL-2,6-diaminopimelate from LL-2,6-diaminopimelate
Step 1 of 1: diaminopimelate epimerase (EC 5.1.1.7). Genes: dapF (D8779_08760, A0A4T2A659)
  (2S,6S)-2,6-diaminopimelate = meso-2,6-diaminopimelate [RHEA:15393]

Sub-pathway: L-lysine from DL-2,6-diaminopimelate
Step 1 of 1: diaminopimelate decarboxylase (EC 4.1.1.20). Genes: lysA (D8779_08765, A0A4T2A379)
  meso-2,6-diaminopimelate + H(+) = L-lysine + CO2 [RHEA:15101]

Pathway: L-lysine biosynthesis via DAP pathway (amino-acid biosynthesis) in Pseudomonas leptonychotis.
